# Nitrotoluene degradation - Arthrobacter sunyaminii
KEGG pathway asun00633
Organism: Arthrobacter sunyaminii (Prokaryotes > Bacteria > Actinomycetota > Arthrobacter)
The steps and any description are KEGG's general ones. This genome's genes are matched to them by orthology.
Class: Metabolism > Xenobiotics biodegradation and metabolism

Reactions:
  Trinitrotoluene => 4-Hydroxylamino-2,6-dinitrotoluene. Trinitrotoluene + 2 NADPH + 2 H+ <=> 4-Hydroxylamino-2,6-dinitrotoluene + 2 NADP+ + H2O (R08014, EC 1.-.-.-). Catalysed by N-ethylmaleimide reductase: KG104_08470, KG104_09985.
  Trinitrotoluene => 4-Hydroxylamino-2,6-dinitrotoluene. Trinitrotoluene + 2 NADH + 2 H+ <=> 4-Hydroxylamino-2,6-dinitrotoluene + 2 NAD+ + H2O (R08017, EC 1.-.-.-). Catalysed by N-ethylmaleimide reductase: KG104_08470, KG104_09985.
  Trinitrotoluene => 2-Hydroxylamino-4,6-dinitrotoluene. Trinitrotoluene + 2 NADH + 2 H+ <=> 2-Hydroxylamino-4,6-dinitrotoluene + 2 NAD+ + H2O (R08042, EC 1.-.-.-). Catalysed by N-ethylmaleimide reductase: KG104_08470, KG104_09985.
